# Lysine biosynthesis - Pseudomonas quebecensis
KEGG pathway pqe00300
Organism: Pseudomonas quebecensis (Prokaryotes > Bacteria > other Gammaproteobacteria > Pseudomonas)
Genes are placed on KEGG's reference pathway by orthology. The organism may not use every step.
Only part of this genome's gene assignments is listed here.
Class: Metabolism > Amino acid metabolism

## Lysine biosynthesis, succinyl-DAP pathway, aspartate => lysine (module M00016, complete in this genome)
1) L-Aspartate => 4-Phospho-L-aspartate. Reaction R00480.
2) 4-Phospho-L-aspartate => L-Aspartate 4-semialdehyde. L-Aspartate 4-semialdehyde + Orthophosphate + NADP+ <=> 4-Phospho-L-aspartate + NADPH + H+ (R02291, EC 1.2.1.11). Catalysed by aspartate-semialdehyde dehydrogenase: asd (OSC50_07960).
3) L-Aspartate 4-semialdehyde => (2S,4S)-4-Hydroxy-2,3,4,5-tetrahydrodipicolinate. L-Aspartate 4-semialdehyde + Pyruvate <=> (2S,4S)-4-Hydroxy-2,3,4,5-tetrahydrodipicolinate + H2O (R10147, EC 4.3.3.7). Catalysed by 4-hydroxy-tetrahydrodipicolinate synthase: dapA (OSC50_17220).
4) (2S,4S)-4-Hydroxy-2,3,4,5-tetrahydrodipicolinate => 2,3,4,5-Tetrahydrodipicolinate. 2,3,4,5-Tetrahydrodipicolinate + NAD+ + H2O <=> (2S,4S)-4-Hydroxy-2,3,4,5-tetrahydrodipicolinate + NADH + H+ (R04198, EC 1.17.1.8). Catalysed by 4-hydroxy-tetrahydrodipicolinate reductase: dapB (OSC50_02880). Alternatively: 2,3,4,5-Tetrahydrodipicolinate + NADP+ + H2O <=> (2S,4S)-4-Hydroxy-2,3,4,5-tetrahydrodipicolinate + NADPH + H+ (R04199, EC 1.17.1.8). Catalysed by 4-hydroxy-tetrahydrodipicolinate reductase: dapB.
5) 2,3,4,5-Tetrahydrodipicolinate => N-Succinyl-2-L-amino-6-oxoheptanedioate. Succinyl-CoA + 2,3,4,5-Tetrahydrodipicolinate + H2O <=> CoA + N-Succinyl-2-L-amino-6-oxoheptanedioate (R04365, EC 2.3.1.117). Catalysed by 2,3,4,5-tetrahydropyridine-2,6-dicarboxylate N-succinyltransferase: dapD (OSC50_18095).
6) N-Succinyl-2-L-amino-6-oxoheptanedioate <=> N-Succinyl-LL-2,6-diaminoheptanedioate. N-Succinyl-LL-2,6-diaminoheptanedioate + 2-Oxoglutarate <=> N-Succinyl-2-L-amino-6-oxoheptanedioate + L-Glutamate (R04475, EC 2.6.1.17). Catalysed by acetylornithine/N-succinyldiaminopimelate aminotransferase: OSC50_16545; N-succinyldiaminopimelate aminotransferase: dapC (OSC50_18075).
7) N-Succinyl-LL-2,6-diaminoheptanedioate => LL-2,6-Diaminoheptanedioate. N-Succinyl-LL-2,6-diaminoheptanedioate + H2O <=> Succinate + LL-2,6-Diaminoheptanedioate (R02734, EC 3.5.1.18). Catalysed by succinyl-diaminopimelate desuccinylase: dapE (OSC50_18120).
8) LL-2,6-Diaminoheptanedioate <=> meso-2,6-Diaminoheptanedioate (R02735, EC 5.1.1.7). Catalysed by diaminopimelate epimerase: OSC50_15020.
9) meso-2,6-Diaminoheptanedioate => L-Lysine. meso-2,6-Diaminoheptanedioate <=> L-Lysine + CO2 (R00451, EC 4.1.1.20). Catalysed by diaminopimelate decarboxylase: lysA (OSC50_25550).

## Modules complete in this genome
  Lysine biosynthesis, succinyl-DAP pathway, aspartate => lysine (M00016)
